Protein translocation > endoplasmic reticulum > co-translational insertion system > accessory component Sec62
Sorghum bicolor, MapMan bin assignment (PLAZA 5.0)

Identifier: 23.3.1.4
Parent bin: Protein translocation > endoplasmic reticulum > co-translational insertion system

Genes assigned to this bin (1):
- LOC8080166 (uncharacterized LOC8080166)
